EMBL GEMs Cyanobium gracile PCC 6307: genome-scale metabolic model of Cyanobium gracile PCC 6307
Built automatically with CarveMe from the RefSeq genome (Machado et al. 2018, PMID 30192979).

The model has 1119 reactions, 880 metabolites and 605 genes. Metabolites by compartment: cytosol 671, periplasm 137, extracellular space 72.
The model file names no subsystems; reactions are grouped by the subsystem or pathway that their identifiers have in BiGG, VMH, KEGG or MetaCyc, so a group may be only a fragment of its pathway.

Subsystems (reactions, genes):
- Cofactor and Prosthetic Group Biosynthesis: 122, 100
- Glycerophospholipid metabolism: 112, 11
- Cell Envelope Biosynthesis: 106, 36
- Transport, Inner Membrane: 80, 35
- Exchange and demand reactions: 77, 0
- Nucleotide Salvage Pathway: 66, 42
- Alternate Carbon Metabolism: 47, 40
- Transport: 33, 30
- Murein Recycling: 29, 13
- Arginine and proline metabolism: 28, 26
- Glycolysis / Gluconeogenesis: 26, 33
- Transport, Outer Membrane Porin: 25, 1
- Purine and Pyrimidine Biosynthesis: 25, 23
- Inorganic Ion Transport and Metabolism: 23, 35
- Transport, extracellular: 18, 8
- Tyrosine, Tryptophan, and Phenylalanine Metabolism: 17, 24
- Valine, leucine, and isoleucine metabolism: 16, 10
- Oxidative Phosphorylation: 15, 29
- Pentose phosphate pathway: 13, 11
- Methionine Metabolism: 12, 11
- Murein Biosynthesis: 12, 3
- Folate Metabolism: 11, 10
- Histidine metabolism: 11, 10
- Threonine and Lysine Metabolism: 11, 10
- Cysteine Metabolism: 10, 15
- Reactions with no subsystem: 9, 8
- Nitrogen metabolism: 9, 6
- Pyruvate metabolism: 8, 8
- Citric Acid Cycle: 8, 7
- Glycine and Serine Metabolism: 6, 4
- Transport, Outer Membrane: 5, 0
- Membrane Lipid Metabolism: 5, 7
- Alanine and Aspartate Metabolism: 5, 7
- 4 hydroxyphenylacetate catabolism: 4, 1
- Redox Metabolism: 4, 2
- Vitamins and Cofactor Biosynthesis: 4, 3
- Pyrimidine metabolism: 4, 4
- Anaplerotic Reactions: 4, 4
- Tyrosine metabolism: 3, 1
- Riboflavin metabolism: 3, 5
- Purine metabolism: 3, 1
- Glycine, serine and threonine metabolism: 3, 3
- Other Amino Acid Metabolism: 3, 2
- Terpenoid backbone biosynthesis: 3, 2
- Fatty acid activation: 3, 1
- Fatty Acid Metabolism: 3, 0
- Galactose metabolism: 3, 0
- Glutamate metabolism: 3, 7
- Glyoxylate and dicarboxylate metabolism: 3, 6
- Methylglyoxal Metabolism: 3, 5
- Amino acids and related molecules: 3, 2
- Aromatic Acid Breakdown: 2, 0
- Fatty Acid Degradation: 2, 2
- Amino Acid Metabolism: 2, 3
- Aromatic Compound degradation: 2, 0
- Nucleotide Metabolism: 2, 2
- Folate biosynthesis: 2, 2
- Polyprenyl Metabolism: 2, 1
- Fructose and mannose metabolism: 2, 2
- Central Metabolism: 2, 4
- Glutathione metabolism: 2, 2
- Starch and sucrose metabolism: 2, 1
- Sulfur metabolism: 2, 0
- Biomass and maintenance functions: 2, 3
- Gluconeogenesis: 2, 1
- Respiration: 2, 2
- Glycogen and sucrose metabolism: 2, 3
- Xylan Metabolism: 2, 1
- Ubiquinone and other terpenoid-quinone biosynthesis: 1, 1
- Propanoate metabolism: 1, 0
- Pyruvate Met: 1, 1
- Thiamine metabolism: 1, 1
- IMP Biosynthesis: 1, 2
- Alternate Carbon and Nitrogen source, Amines and Polyamines Metabolism: 1, 1
- UTP/CTP de novo Synthesis: 1, 1
- One carbon pool by folate: 1, 0
- Membrane Metabolism: 1, 0
- Glycerolipid metabolism: 1, 1
- Glyoxylate Metabolism: 1, 1
- Hydrogen production: 1, 5
- Butanoate metabolism: 1, 2
- Glycine, serine, alanine, and threonine metabolism: 1, 1
- Anaplerotic Pathway: 1, 0
- Photosynthesis: 1, 1
- NAD Metabolism: 1, 1
- TCA cycle: 1, 2
- Carbohydrates and related molecules: 1, 0
- Nucleotides: 1, 1
- Sulfur Cysteine and methionine metabolism: 1, 1
- Lipopolysaccharide biosynthesis: 1, 0
- Cofactor and Prosthetic Group Metabolism: 1, 2
- Tryptophan metabolism: 1, 1
- Aminosugar metabolism: 1, 1
- UREA CYCLE: 1, 7

Biomass reaction Biomass reaction: 0.000215957 10-Formyltetrahydrofolate + 0.497466 L-Alanine + 0.000215957 S-Adenosyl-L-methionine + 0.286451 L-Arginine + 0.233442 L-Asparagine + 0.233442 L-Aspartate + 52.4155 ATP + 0.00504062 Calcium + 0.00504062 Chloride + 0.000557809 Coenzyme A + 9.68419e-05 Co2+ + 0.129292 CTP + 0.000686609 Cu2+ + 0.0886878 L-Cysteine + 0.0253397 DATP + 0.0261638 DCTP + 0.0261638 DGTP + 0.0253397 DTTP + 0.000215957 Flavin adenine dinucleotide oxidized + 0.00650293 Fe2+ + 0.00756142 Fe3+ + 0.254849 L-Glutamine + 0.254849 L-Glutamate + 0.59329 Glycine + 0.208303 GTP + 47.0666 H2O + 0.0917461 L-Histidine + 0.281354 L-Isoleucine + 0.189029 Potassium + 0.436303 L-Leucine + 0.332324 L-Lysine + 0.148832 L-Methionine + 0.00840103 Magnesium + 0.000215957 5,10-Methylenetetrahydrofolate + 0.000669178 Mn2+ + 9.68419e-05 Menaquinol 8 + 0.00177318 Nicotinamide adenine dinucleotide + 0.000432883 Nicotinamide adenine dinucleotide phosphate + 0.179414 L-Phenylalanine + 0.214074 L-Proline + 0.000215957 Pyridoxal 5'-phosphate + 0.000215957 Riboflavin + 0.208977 L-Serine + 0.004201 Sulfate + 0.000215957 5,6,7,8-Tetrahydrofolate + 0.000215957 Thiamine diphosphate + 0.245675 L-Threonine + 0.0550478 L-Tryptophan + 0.133541 L-Tyrosine + 0.0968419 Undecaprenyl-diphospho-N-acetylmuramoyl-(N-acetylglucosamine)-L-ala-D-glu-meso-2,6-diaminopimeloyl-D-ala-D-ala + 0.139553 UTP + 0.409798 L-Valine + 0.000330231 Zinc => 52.2462 ADP + 52.2462 H+ + 52.242 Phosphate + 0.749462 Diphosphate